Organism: Pelodiscus sinensis. Proteins placed by automatic annotation (unreviewed entries).

Sub-pathway: L-arginine from L-ornithine and carbamoyl phosphate
Step 2 of 3: argininosuccinate synthase (EC 6.3.4.5). Genes: ASS1 (K7FGX4)
  L-citrulline + L-aspartate + ATP = 2-(N(omega)-L-arginino)succinate + AMP + diphosphate + H(+) [RHEA:10932]

Pathway: L-arginine biosynthesis (amino-acid biosynthesis) in Pelodiscus sinensis.
